Organism: Stutzerimonas stutzeri ATCC 17588 = LMG 11199. Proteins placed by automatic annotation (unreviewed entries).

Member: UDP-glucose 4-epimerase (EC 5.1.3.2). Genes: galE (PSTAB_2932, F8H7G7)
  UDP-alpha-D-glucose = UDP-alpha-D-galactose [RHEA:22168]

Pathway: galactose metabolism (carbohydrate metabolism) in Stutzerimonas stutzeri ATCC 17588 = LMG 11199.
